AGORA2 Prevotella aurantiaca JCM 15754: NAD metabolism
Organism: Prevotella aurantiaca JCM 15754
16 reactions and 11 genes.
Reactions are grouped by the subsystem they have in other AGORA2 strains.

reaction | equation | compartment | EC | gene rule | PMID
L-aspartate oxidase | L-aspartate + H2O + O2 → Hydrogen peroxide + Ammonium + Oxaloacetate | cytoplasm | 1.4.3.16 | JCM15754_RS11800 | -
L-aspartate oxidase | L-aspartate + Fumarate → H+ + Iminoaspartate + Succinate | cytoplasm | 1.4.3.16 | - | -
quinolinate synthase | Dihydroxyacetone phosphate + Iminoaspartate → 2 H2O + phosphate + quinolinate(2-) | cytoplasm | 4.1.99.- | JCM15754_RS11805 | -
Nicotinate-Nucleotide Diphosphorylase (Carboxylating) | 2 H+ + 5-Phospho-alpha-D-ribose 1-diphosphate + quinolinate(2-) → CO2 + Nicotinate D-ribonucleotide + Diphosphate | cytoplasm | 2.4.2.19 | JCM15754_RS11810 | -
Nicotinate-Nucleotide Adenylyltransferase | ATP + H+ + Nicotinate D-ribonucleotide → Deamino-NAD+ + Diphosphate | cytoplasm | 2.7.7.1, 2.7.7.18 | JCM15754_RS11425 | -
NAD synthase (nh3) | ATP + Deamino-NAD+ + Ammonium → AMP + H+ + NAD+ + Diphosphate | cytoplasm | 6.3.1.5, 6.3.5.1 | JCM15754_RS00260 | -
NAD Synthase (Glutamine-Hydrolysing) | ATP + Deamino-NAD+ + L-glutamine + H2O → AMP + L-glutamate + H+ + NAD+ + Diphosphate | cytoplasm | 6.3.5.1 | JCM15754_RS00260 | -
Nicotinate-nucleotide dimethylbenzimidazole phosphoribosyltransferase | 5,6-Dimethylbenzimidazole + Nicotinate D-ribonucleotide → N1-(5-Phospho-alpha-D-ribosyl)-5,6-dimethylbenzimidazole + H+ + Nicotinate | cytoplasm | 2.4.2.21 | - | -
NAPRTase | H+ + Nicotinate + 5-Phospho-alpha-D-ribose 1-diphosphate → Nicotinate D-ribonucleotide + Diphosphate | cytoplasm | 2.4.2.11 | JCM15754_RS04020 | -
Nicotinate D-Ribonucleotide Phosphohydrolase | H2O + Nicotinate D-ribonucleotide → Nicotinate D-ribonucleoside + phosphate | cytoplasm | 3.1.3.-, 3.1.3.5 | JCM15754_RS06265 or JCM15754_RS05120 | -
nucleotide phosphatase | H+ + Nicotinate + alpha-D-Ribose 1-phosphate ⇌ Nicotinate D-ribonucleoside + phosphate | cytoplasm | 2.4.2.1 | JCM15754_RS11285 | -
L-aspartate oxidase | L-aspartate + O2 → Hydrogen peroxide + H+ + Iminoaspartate | cytoplasm | 1.4.3.16 | JCM15754_RS11800 | -
NAD Kinase | ATP + NAD+ → ADP + H+ + NADP+ | cytoplasm | 2.7.1.23 | JCM15754_RS08895 | -
NAD kinase (dTTP) | dTTP + NAD+ → dTDP + H+ + NADP+ | cytoplasm | 2.7.1.23 | JCM15754_RS08895 | -
Purine-Nucleoside Phosphorylase | phosphate + N-Ribosylnicotinamide ⇌ H+ + Nicotinamide + alpha-D-Ribose 1-phosphate | cytoplasm | 2.4.2.-, 2.4.2.1 | JCM15754_RS11285 | -
nicotinamidase | H2O + Nicotinamide → Nicotinate + Ammonium | cytoplasm | 3.5.1.19 | JCM15754_RS00755 | -

Genes: JCM15754_RS11800, JCM15754_RS08895, JCM15754_RS00260, JCM15754_RS04020, JCM15754_RS00755, JCM15754_RS11425, JCM15754_RS11810, JCM15754_RS11285, JCM15754_RS06265, JCM15754_RS05120, JCM15754_RS11805